Dorso-ventral axis formation - Ictalurus punctatus (channel catfish)
KEGG pathway ipu04320
Organism: Ictalurus punctatus (channel catfish) (Eukaryotes > Animals > Fishes > Siluriformes)
The steps and any description are KEGG's general ones. This genome's genes are matched to them by orthology.
Class: Organismal Systems > Development and regeneration

Interactions and regulation (reference wiring, genes placed by orthology):
Key: -> activation, -| inhibition, => induced expression, =| repressed expression, --- binding, -+- dissociation, ..> indirect effect, -/- lost interaction, ... state change.
egfra -> grb2a/grb2b
sos1/sos2/108263000 [SOS] --- grb2a/grb2b
kras/zgc:55558 --- grb2a/grb2b
kras/zgc:55558 -> braf
braf phosphorylates map2k1
map2k1 phosphorylates mapk1/mapk3
mapk1/mapk3 phosphorylates ets1
mapk1/mapk3 -| etv7/etv6

Genes:
spire1b (108256729): spire [K02098]
spire2 (108268587): spire [K02098]
spire1a (108273070): spire [K02098]
zgc:114123 (108275890): spire [K02098]
piwil2 (108255336): piwi-like protein 2 isoform X1 [K02156]
108280521: piwi-like protein 1 [K02156]
fmn2a (108270416): formin-2 [K02184]
fmn2b (108274267): formin-2 [K02184]
notch1b (108255797): Notch 1 [K02599]
notch1a (108279276): Notch 1 [K02599]
cpeb1b (108259121): cytoplasmic polyadenylation element-binding protein [K02602]
cpeb3 (108263146): cytoplasmic polyadenylation element-binding protein [K02602]
cpeb1a (108274728): cytoplasmic polyadenylation element-binding protein [K02602]
cpeb4a (108275338): cytoplasmic polyadenylation element-binding protein [K02602]
cpeb2 (108276376): cytoplasmic polyadenylation element-binding protein [K02602]
cpeb4b (108279011): cytoplasmic polyadenylation element-binding protein [K02602]
ets1 (108264664): C-ets-1 [K02678]
108263000: LOW QUALITY PROTEIN: son of sevenless homolog 2 [K03099]
sos1 (108270875): son of sevenless homolog 1 isoform X1 [K03099]
sos2 (128631210): LOW QUALITY PROTEIN: son of sevenless homolog 2 [K03099]
etv7 (108276406): ETS translocation variant 6/7 [K03211]
etv6 (108279676): ETS translocation variant 6/7 [K03211]
egfra (108280575): epidermal growth factor receptor [K04361; EC 2.7.10.1]
grb2a (100528114): growth factor receptor-bound protein 2a [K04364]
grb2b (108256494): growth factor receptor-bound protein 2b [K04364]
braf (108279928): serine/threonine-protein kinase B-raf [K04365; EC 2.7.11.1]
map2k1 (124627985): dual specificity mitogen-activated protein kinase kinase 1 [K04368; EC 2.7.12.2]
mapk1 (108255782): mitogen-activated protein kinase 1 [K04371; EC 2.7.11.24]
mapk3 (108256206): mitogen-activated protein kinase 3 [K04371; EC 2.7.11.24]
zgc:55558 (108258948): GTPase KRas isoform X1 [K07827]
kras (108274959): GTPase KRas isoform X2 [K07827]
notch2 (108265554): Notch 2 [K20994]
notch3 (108257003): Notch 3 [K20995]
